MapMan bin: External stimuli response > temperature > sensing and signalling > temperature sensor protein (PHY-B)
Species: Chenopodium quinoa
Database: MapMan bin assignment (MapMan store resource 546)
Identifier: 26.4.1.2
Parent bin: External stimuli response > temperature > sensing and signalling

Genes assigned to this bin (2):
- aur62016209-ra
- aur62039279-ra
